A KEGG organism pathway
Organism: Pseudomonas mosselii (Prokaryotes > Bacteria > other Gammaproteobacteria > Pseudomonas)
The steps and any description are KEGG's general ones. This genome's genes are matched to them by orthology.
Only part of this genome's gene assignments is listed here.

Reaction sequence 1
Step 1: 3-Methyl-2-oxobutanoic acid + Acetyl-CoA => alpha-Isopropylmalate. alpha-Isopropylmalate + CoA <=> Acetyl-CoA + 3-Methyl-2-oxobutanoic acid + H2O (R01213, EC 2.3.3.13). Catalysed by 2-isopropylmalate synthase: leuA (CLJ08_18150).
Step 2: alpha-Isopropylmalate <=> (2R,3S)-3-Isopropylmalate. alpha-Isopropylmalate <=> 2-Isopropylmaleate + H2O (R03968, EC 4.2.1.33). Catalysed by 3-isopropylmalate/(R)-2-methylmalate dehydratase large subunit: leuC (CLJ08_04570); 3-isopropylmalate/(R)-2-methylmalate dehydratase small subunit: leuD (CLJ08_04565). Then: (2R,3S)-3-Isopropylmalate <=> 2-Isopropylmaleate + H2O (R04001, EC 4.2.1.33). Catalysed by 3-isopropylmalate/(R)-2-methylmalate dehydratase large subunit: leuC; 3-isopropylmalate/(R)-2-methylmalate dehydratase small subunit: leuD.
Step 3: (2R,3S)-3-Isopropylmalate => 4-Methyl-2-oxopentanoate. (2R,3S)-3-Isopropylmalate + NAD+ <=> (2S)-2-Isopropyl-3-oxosuccinate + NADH + H+ (R04426, EC 1.1.1.85). Catalysed by 3-isopropylmalate dehydrogenase: leuB (CLJ08_04560). Then: 4-Methyl-2-oxopentanoate + CO2 <=> (2S)-2-Isopropyl-3-oxosuccinate (R01652). Non-enzymatic.

Reaction sequence 2 (genes listed for only part of it)
Step 1: L-Threonine => 2-Oxobutanoate. L-Threonine <=> 2-Oxobutanoate + Ammonia (R00996, EC 4.3.1.19). Catalysed by L-serine/L-threonine ammonia-lyase: CLJ08_23560.
Step 2: 2-Oxobutanoate => (S)-2-Aceto-2-hydroxybutanoate. Pyruvate + 2-Oxobutanoate <=> (S)-2-Aceto-2-hydroxybutanoate + CO2 (R08648, EC 2.2.1.6). Catalysed by acetolactate synthase I/III small subunit: CLJ08_09310.
Step 3: (S)-2-Aceto-2-hydroxybutanoate <=> (R)-3-Hydroxy-3-methyl-2-oxopentanoate. Reaction R05069.
Step 4: (R)-3-Hydroxy-3-methyl-2-oxopentanoate <=> (R)-2,3-Dihydroxy-3-methylpentanoate. Reaction R05068.
Step 5: (R)-2,3-Dihydroxy-3-methylpentanoate => (S)-3-Methyl-2-oxopentanoic acid. (R)-2,3-Dihydroxy-3-methylpentanoate <=> (S)-3-Methyl-2-oxopentanoic acid + H2O (R05070, EC 4.2.1.9). Catalysed by dihydroxy-acid dehydratase: CLJ08_14315.
Step 6: (S)-3-Methyl-2-oxopentanoic acid => L-Isoleucine. Reaction R02199.

Reaction sequence 3 (genes listed for only part of it)
Step 1: Pyruvate => (R)-2-Methylmalate. Reaction R07399.
Step 2: (R)-2-Methylmalate => 2-Methylmaleate. (R)-2-Methylmalate <=> 2-Methylmaleate + H2O (R03896, EC 4.2.1.35). Catalysed by 3-isopropylmalate/(R)-2-methylmalate dehydratase large subunit: leuC; 3-isopropylmalate/(R)-2-methylmalate dehydratase small subunit: leuD.
Step 3: 2-Methylmaleate => D-erythro-3-Methylmalate. 2-Methylmaleate + H2O <=> D-erythro-3-Methylmalate (R03898, EC 4.2.1.35). Catalysed by 3-isopropylmalate/(R)-2-methylmalate dehydratase large subunit: leuC; 3-isopropylmalate/(R)-2-methylmalate dehydratase small subunit: leuD.
Step 4: D-erythro-3-Methylmalate => 2-Oxobutanoate. 2-Oxobutanoate + CO2 + NADH + H+ <=> D-erythro-3-Methylmalate + NAD+ (R00994, EC 1.1.1.85). Catalysed by 3-isopropylmalate dehydrogenase: leuB.

Further reactions
- Pyruvate => (S)-2-Acetolactate. (S)-2-Acetolactate + CO2 <=> 2 Pyruvate (R00226, EC 2.2.1.6). Catalysed by acetolactate synthase I/III small subunit: CLJ08_09310.
- (R)-2,3-Dihydroxy-3-methylbutanoate => 3-Methyl-2-oxobutanoic acid. (R)-2,3-Dihydroxy-3-methylbutanoate <=> 3-Methyl-2-oxobutanoic acid + H2O (R04441, EC 4.2.1.9). Catalysed by dihydroxy-acid dehydratase: CLJ08_14315.
- 3-Methyl-2-oxobutanoic acid <=> L-Valine. L-Valine + Pyruvate <=> 3-Methyl-2-oxobutanoic acid + L-Alanine (R01215, EC 2.6.1.66). Catalysed by alanine-synthesizing transaminase: CLJ08_05085.
- 3-Methyl-2-oxobutanoic acid => L-Valine. L-Valine + H2O + NAD+ <=> 3-Methyl-2-oxobutanoic acid + Ammonia + NADH + H+ (R01434, EC 1.4.1.9). Catalysed by leucine dehydrogenase: CLJ08_17200.
- (S)-3-Methyl-2-oxopentanoic acid => L-Isoleucine. L-Isoleucine + NAD+ + H2O <=> (S)-3-Methyl-2-oxopentanoic acid + Ammonia + NADH + H+ (R02196, EC 1.4.1.9). Catalysed by leucine dehydrogenase: CLJ08_17200.
- L-Leucine <=> 4-Methyl-2-oxopentanoate. L-Leucine + H2O + NAD+ <=> 4-Methyl-2-oxopentanoate + Ammonia + NADH + H+ (R01088, EC 1.4.1.9). Catalysed by leucine dehydrogenase: CLJ08_17200.

The pathway described above: Valine, leucine and isoleucine biosynthesis - Pseudomonas mosselii
KEGG pathway pmol00290
Class: Metabolism > Amino acid metabolism

Modules complete in this genome
- Valine/isoleucine biosynthesis, pyruvate => valine / 2-oxobutanoate => isoleucine (M00019)
- Isoleucine biosynthesis, threonine => 2-oxobutanoate => isoleucine (M00570)
- Leucine biosynthesis, 2-oxoisovalerate => 2-oxoisocaproate (M00432)
